1,2-propanediol degradation in Paenibacillus rhizophilus

Class: Polyol metabolism. Proteins placed by automatic annotation (unreviewed entries).

Member: phosphate propanoyltransferase (EC 2.3.1.222). Genes: pduL (EH198_01920, A0A3N9PCI4)
  propanoyl-CoA + phosphate = propanoyl phosphate + CoA [RHEA:28046]
